AMP biosynthesis via salvage pathway in Streptomyces mutabilis

Class: Purine metabolism. Proteins placed by automatic annotation (unreviewed entries).

Sub-pathway: AMP from ADP
Step 1 of 1: adenylate kinase (EC 2.7.4.3). Genes: adk (FM21_25960, A0A086MZ97)
  AMP + ATP = 2 ADP [RHEA:12973]

Sub-pathway: AMP from adenine
Step 1 of 1: adenine phosphoribosyltransferase (EC 2.4.2.7). Genes: apt (FM21_10625, A0A086N5V9)
  AMP + diphosphate = 5-phospho-alpha-D-ribose 1-diphosphate + adenine [RHEA:16609]
